A KEGG organism pathway
Organism: Lynx rufus (bobcat) (Eukaryotes > Animals > Mammals > Carnivora)
Derived from the reference map by orthology, which does not show that the pathway is active here.

[Interactions and regulation (reference wiring, genes placed by orthology)]
BTRC group (BTRC, FBXW11, SKP1, CUL1, RBX1) inhibits CD4 by ubiquitination.
CXCR4 activates GNAI3 group (GNAI3, GNAI2, GNAI1, GNAO1), GNA11/124528694 [GNAQ] and GNB1 group (GNB1, GNB2, GNB3, GNB4, GNB5, GNG2, GNG3, GNG4, GNG5, GNG7, GNG8, GNG10, GNG11, GNG12, GNG14, GNG13, GNGT1, GNGT2, 124504777 [GNG3]).
CXCR4 indirectly activates TNF.
GNAI3 group activates PIK3CD group (PIK3CD, PIK3CB, PIK3CA, PIK3R3, PIK3R1, PIK3R2).
PIK3CD group activates PTK2 and HRAS/KRAS/NRAS.
PIK3CD group activates Phosphatidylinositol-3,4,5-trisphosphate.
Phosphatidylinositol-3,4,5-trisphosphate activates AKT3/AKT2/AKT1.
AKT3/AKT2/AKT1 inhibits BAD by phosphorylation.
AKT3/AKT2/AKT1 indirectly activates MTOR and NFKB1/RELA.
MTOR activates RPS6KB2/RPS6KB1 by phosphorylation.
NFKB1/RELA indirectly activates FOS/JUN.
PTK2 activates PTK2B.
PTK2B binds PXN and CRK/CRKL.
HRAS/KRAS/NRAS activates RAF1.
RAF1 activates MAP2K1/MAP2K2 by phosphorylation.
MAP2K1/MAP2K2 activates MAPK3/MAPK1 by phosphorylation.
GNA11/124528694 [GNAQ] activates PLCG1/PLCG2.
PLCG1/PLCG2 activates D-myo-Inositol 1,4,5-trisphosphate and Diacylglycerol.
Diacylglycerol indirectly activates PRKCA/PRKCB/PRKCG.
D-myo-Inositol 1,4,5-trisphosphate activates ITPR1/ITPR2/ITPR3.
TNF activates TNFRSF1B.
TNFRSF1B indirectly inhibits BCL2L1.
GNB1 group activates RAC1/RAC2/RAC3.
RAC1/RAC2/RAC3 activates PAK1 group (PAK1, PAK2, PAK3, PAK4, PAK5, PAK6).
PAK1 group activates LIMK1/124518218 [LIMK2].
LIMK1/124518218 [LIMK2] activates CFL1/CFL2/124510444 [CFL].
124523193 [CCR5] activates GNAI3 group, GNA11/124528694 [GNAQ] and GNB1 group.
124523193 [CCR5] indirectly activates TNF.
Calcium cation activates CALM2 group (CALM2, CALML4, CALM3, CALM1, CALML6, 124502502 [CALM], 124502628 [CALM]) and PRKCA/PRKCB/PRKCG.
CALM2 group binds PPP3CB group (PPP3CB, PPP3CA, PPP3CC, PPP3R2, PPP3R1).
PPP3CB group activates NFATC1 group (NFATC1, NFATC2, NFATC3, NFATC4) by dephosphorylation.
TLR2 activates MYD88.
MYD88 activates the complex of IRAK1 + IRAK4.
The complex of IRAK1 + IRAK4 activates TRAF6.
TRAF6 activates the complex of MAP3K7 + TAB1 + TAB2.
The complex of MAP3K7 + TAB1 + TAB2 activates CHUK/IKBKB/IKBKG.
The complex of MAP3K7 + TAB1 + TAB2 indirectly activates MAPK3/MAPK1, MAPK12 group (MAPK12, MAPK11, MAPK14, MAPK13) and MAPK8/MAPK9/MAPK10.
MAPK12 group activates FOS/JUN.
FOS/JUN induces expression of TNF.
TLR4 activates MYD88.
NFKB1/RELA induces expression of 124524295 [IFNA] group (124524295 [IFNA], 124525665 [IFNA], 124525682 [IFNA], 124525697 [IFNA], 124525706 [IFNA], 124525727 [IFNA]), 124525672 [IFNB] and TNF.
CGAS activates Cyclic GMP-AMP.
Cyclic GMP-AMP activates STING1.
STING1 activates TBK1.
TBK1 activates IRF3 by phosphorylation.
IRF3 induces expression of 124524295 [IFNA] group, 124525672 [IFNB], SAMHD1, 124504966 [TRIM5] and BST2.
TNF activates TNFRSF1A.
TNFRSF1A activates the complex of RIPK1 + TRADD + TRAF5 and the complex of FADD + TRADD.
The complex of FADD + TRADD activates CASP8.
CASP8 activates CASP3 and BID.
BID activates BAX and BAK1.
BAK1 activates 124501505 [CYC] group (124501505 [CYC], 124502126 [CYC], 124514186 [CYC], 124524650 [CYC], 124526642 [CYC], 124526919 [CYC]).
124501505 [CYC] group activates CASP9.
CASP9 activates CASP3.
BAX activates 124501505 [CYC] group.
The complex of RIPK1 + TRADD + TRAF5 + TRAF2 activates CHUK/IKBKB/IKBKG, MAP2K3/MAP2K6 and MAP2K7.
MAP2K7 activates MAPK8/MAPK9/MAPK10 by phosphorylation.
MAPK8/MAPK9/MAPK10 activates FOS/JUN.
MAP2K3/MAP2K6 activates MAPK12 group by phosphorylation.
FASLG activates FAS.
FAS activates the complex of FADD + TRADD.
BAD inhibits BCL2.
BCL2 inhibits BAX and BAK1.
The complex of CUL4B group (CUL4B, CUL4A, 124525807 [CUL4], 124525809 [CUL4], 124527574 [CUL4]) + DDB1 + DCAF1 indirectly activates ATM/ATR.
ATM/ATR activates CHEK1 by phosphorylation.
CHEK1 activates WEE1/WEE2 by phosphorylation.
CHEK1 inhibits CDC25C by phosphorylation.
CDC25C activates CDK1/124507726 [CDK1] by dephosphorylation.
WEE1/WEE2 inhibits CDK1/124507726 [CDK1] by phosphorylation.
CD247 group (CD247, 124504771 [CD3E], 124504774 [CD3G], 124504775 [CD3D]) indirectly inhibits FASLG.
The complex of TAP1/TAP2 + TAPBP binds the complex of PDIA3 + CALR.
The complex of PDIA3 + CALR binds 124514607 [MHC1] group (124514607 [MHC1], 124528147 [MHC1], 124528156 [MHC1], 124528157 [MHC1], 124528159 [MHC1], 124528160 [MHC1], 124528392 [MHC1]).
124514607 [MHC1] group binds B2M.
124514607 [MHC1] group changes state to 124514607 [MHC1] group.
124514607 [MHC1] group binds AP1B1/AP1G2/AP1S3.

[Genes]
PIK3CD (124514827): phosphatidylinositol-4,5-bisphosphate 3-kinase catalytic subunit alpha/beta/delta [K00922; EC 2.7.1.153]
PIK3CB (124525968): phosphatidylinositol-4,5-bisphosphate 3-kinase catalytic subunit alpha/beta/delta [K00922; EC 2.7.1.153]
PIK3CA (124527077): phosphatidylinositol-4,5-bisphosphate 3-kinase catalytic subunit alpha/beta/delta [K00922; EC 2.7.1.153]
PLCG1 (124503060): phosphatidylinositol phospholipase C, gamma-1 [K01116; EC 3.1.4.11]
CDK1 (124506828): cyclin-dependent kinase 1 isoform X1 [K02087; EC 2.7.11.22, 2.7.11.23]
124507726: LOW QUALITY PROTEIN: cyclin-dependent kinase 1-like [K02087; EC 2.7.11.22, 2.7.11.23]
BAD (124505120): Bcl-2-antagonist of cell death [K02158]
BAX (124510927): apoptosis regulator BAX [K02159]
BCL2 (124517105): apoptosis regulator Bcl-2 [K02161]
124502502: calmodulin-like protein 3 [K02183]
124502628: calmodulin-like [K02183]
CALM2 (124503379): calmodulin-1 [K02183]
CALML4 (124508455): LOW QUALITY PROTEIN: calmodulin-like protein 4 [K02183]
CALM3 (124510996): calmodulin-1 [K02183]
CALM1 (124512578): calmodulin-1 [K02183]
CALML6 (124514424): LOW QUALITY PROTEIN: calmodulin-like protein 6 [K02183]
CASP3 (124520277): caspase 3 [K02187; EC 3.4.22.56]
CHEK1 (124505184): serine/threonine-protein kinase Chk1 isoform X1 [K02216; EC 2.7.11.1]
FADD (124505197): FAS-associated death domain protein [K02373]
NFKB1 (124520800): nuclear factor NF-kappa-B p105 subunit [K02580]
PIK3R3 (124514527): phosphoinositide-3-kinase regulatory subunit alpha/beta/delta [K02649]
PIK3R1 (124517840): phosphoinositide-3-kinase regulatory subunit alpha/beta/delta [K02649]
PIK3R2 (124523730): phosphoinositide-3-kinase regulatory subunit alpha/beta/delta [K02649]
PRKCA (124513500): protein kinase C alpha type isoform X1 [K02677; EC 2.7.11.13]
HRAS (124527565): GTPase HRas [K02833]
RIPK1 (124529310): receptor-interacting serine/threonine-protein kinase 1-like [K02861; EC 2.7.11.1]
SKP1 (124515676): S-phase kinase-associated protein 1 [K03094]
TNF (124528979): tumor necrosis factor superfamily, member 2 [K03156]
TNFRSF1A (124501088): tumor necrosis factor receptor superfamily member 1A [K03158]
TRADD (124511385): tumor necrosis factor receptor type 1-associated DEATH domain protein [K03171]
TRAF2 (124522349): TNF receptor-associated factor 2 [K03173; EC 2.3.2.27]
TRAF6 (124505383): TNF receptor-associated factor 6 [K03175; EC 2.3.2.27]
CUL1 (124524656): cullin 1 [K03347]
BTRC (124507074): F-box/WD repeat-containing protein 1A-like isoform X1 [K03362]
FBXW11 (124520343): F-box/WD repeat-containing protein 11 isoform X1 [K03362]
RBX1 (124501699): E3 ubiquitin-protein ligase RBX1 [K03868; EC 2.3.2.32]
ELOC (124507724): elongin-C [K03872]
124528988: elongin-C-like [K03872]
124506000: elongin-B-like [K03873]
124516626: elongin-B-like [K03873]
ELOB (124517897): elongin-B isoform X1 [K03873]
124523193: C-C chemokine receptor type 5-like [K04180]
CXCR4 (124515642): C-X-C chemokine receptor type 4 [K04189]
GNG12 (124516147): guanine nucleotide-binding protein G(I)/G(S)/G(O) subunit gamma-12 [K04347]
GNG14 (124523582): guanine nucleotide-binding protein G(I)/G(S)/G(O) subunit gamma-12 [K04347]
PPP3CB (124506908): serine/threonine-protein phosphatase 2B catalytic subunit [K04348; EC 3.1.3.16]
PPP3CA (124519949): serine/threonine-protein phosphatase 2B catalytic subunit [K04348; EC 3.1.3.16]
PPP3CC (124521006): serine/threonine-protein phosphatase 2B catalytic subunit [K04348; EC 3.1.3.16]
RAF1 (124523760): RAF proto-oncogene serine/threonine-protein kinase isoform X1 [K04366; EC 2.7.11.1]
MAP2K1 (124508471): dual specificity mitogen-activated protein kinase kinase 1 [K04368; EC 2.7.12.2]
MAP2K2 (124524782): dual specificity mitogen-activated protein kinase kinase 2 isoform X1 [K04369; EC 2.7.12.2]
MAPK3 (124517731): mitogen-activated protein kinase 3 isoform X1 [K04371; EC 2.7.11.24]
MAPK1 (124519861): mitogen-activated protein kinase 1 [K04371; EC 2.7.11.24]
FOS (124512631): proto-oncogene protein c-fos [K04379]
FASLG (124510216): tumor necrosis factor ligand superfamily member 6 [K04389]
FAS (124518681): tumor necrosis factor receptor superfamily member 6 [K04390]
RAC1 (124519305): Ras-related C3 botulinum toxin substrate 1 [K04392]
CASP8 (124515468): caspase 8 [K04398; EC 3.4.22.61]
CASP9 (124514692): caspase 9 [K04399; EC 3.4.22.62]
TAB1 (124501060): TAK1-binding protein 1 [K04403]
TAB2 (124528760): TAK1-binding protein 2 [K04404]
PAK1 (124504646): serine/threonine-protein kinase PAK 1 [K04409; EC 2.7.11.1]
PAK2 (124526056): serine/threonine-protein kinase PAK 2 [K04410; EC 2.7.11.1]
MAP3K7 (124528290): mitogen-activated protein kinase kinase kinase 7 isoform X1 [K04427; EC 2.7.11.25]
MAP2K7 (124523965): dual specificity mitogen-activated protein kinase kinase 7 isoform X1 [K04431; EC 2.7.12.2]
MAP2K3 (124519494): dual specificity mitogen-activated protein kinase kinase 3 isoform X1 [K04432; EC 2.7.12.2]
MAP2K6 (124513476): dual specificity mitogen-activated protein kinase kinase 6 [K04433; EC 2.7.12.2]
CRK (124512970): C-crk adapter molecule crk [K04438]
CRKL (124519825): C-crk adapter molecule crk [K04438]
MAPK8 (124506951): mitogen-activated protein kinase 8 isoform X1 [K04440; EC 2.7.11.24]
MAPK9 (124514653): mitogen-activated protein kinase 9 isoform X1 [K04440; EC 2.7.11.24]
MAPK10 (124520648): mitogen-activated protein kinase 10 isoform X1 [K04440; EC 2.7.11.24]
MAPK12 (124501588): mitogen-activated protein kinase 12 [K04441; EC 2.7.11.24]
MAPK11 (124502315): mitogen-activated protein kinase 11 isoform X1 [K04441; EC 2.7.11.24]
MAPK14 (124528014): mitogen-activated protein kinase 14 isoform X1 [K04441; EC 2.7.11.24]
MAPK13 (124528088): mitogen-activated protein kinase 13 isoform X1 [K04441; EC 2.7.11.24]
NFATC1 (124516980): nuclear factor of activated T-cells, cytoplasmic 1 [K04446]
JUN (124516273): transcription factor AP-1 [K04448]
AKT3 (124510270): RAC-gamma serine/threonine-protein kinase isoform X1 [K04456; EC 2.7.11.1]
AKT2 (124511119): RAC-beta serine/threonine-protein kinase [K04456; EC 2.7.11.1]
AKT1 (124512474): RAC-alpha serine/threonine-protein kinase [K04456; EC 2.7.11.1]
CHUK (124507057): inhibitor of nuclear factor kappa-B kinase subunit alpha isoform X1 [K04467; EC 2.7.11.10]
GNAO1 (124511323): guanine nucleotide-binding protein G(o) subunit alpha-like [K04534]
GNB1 (124514958): guanine nucleotide-binding protein G(I)/G(S)/G(T) subunit beta-1 [K04536]
GNB2 (124519383): guanine nucleotide-binding protein G(I)/G(S)/G(T) subunit beta-2 [K04537]
GNB4 (124527017): guanine nucleotide-binding protein subunit beta-4 isoform X1 [K04538]
GNB5 (124508581): guanine nucleotide-binding protein subunit beta-5 [K04539]
124504777: guanine nucleotide-binding protein G(I)/G(S)/G(O) subunit gamma-3-like [K04540]
GNG3 (124504946): guanine nucleotide-binding protein G(I)/G(S)/G(O) subunit gamma-3 [K04540]
GNG4 (124518716): guanine nucleotide-binding protein G(I)/G(S)/G(O) subunit gamma-4 [K04541]
GNG5 (124514905): guanine nucleotide-binding protein G(I)/G(S)/G(O) subunit gamma-5 [K04542]
GNG7 (124524944): guanine nucleotide-binding protein G(I)/G(S)/G(O) subunit gamma-7 [K04543]
GNG8 (124510994): guanine nucleotide-binding protein G(I)/G(S)/G(O) subunit gamma-8 [K04544]
GNG10 (124503016): guanine nucleotide-binding protein G(I)/G(S)/G(O) subunit gamma-10 [K04545]
GNG11 (124523593): guanine nucleotide-binding protein G(I)/G(S)/G(O) subunit gamma-11 [K04546]
GNG13 (124525585): guanine nucleotide-binding protein G(I)/G(S)/G(O) subunit gamma-13 [K04547]
GNGT1 (124522836): guanine nucleotide-binding protein G(T) subunit gamma-T1 [K04548]
GNGT2 (124513259): uncharacterized protein LOC124513259 isoform X1 [K04549]
BCL2L1 (124503169): bcl-2-like protein 1 isoform X1 [K04570]
GNAI3 (124514443): guanine nucleotide-binding protein G(i) subunit alpha [K04630]
GNAI2 (124523010): guanine nucleotide-binding protein G(i) subunit alpha [K04630]
GNAI1 (124524167): guanine nucleotide-binding protein G(i) subunit alpha [K04630]
124528694: guanine nucleotide-binding protein G(q) subunit alpha [K04634]
GNA11 (124524235): guanine nucleotide-binding protein subunit alpha-11 [K04635]
RPS6KB2 (124505103): ribosomal protein S6 kinase beta-2 isoform X1 [K04688; EC 2.7.11.1]
RPS6KB1 (124513164): ribosomal protein S6 kinase beta-1 isoform X1 [K04688; EC 2.7.11.1]
BID (124501306): BH3 interacting domain death agonist [K04726]
ATM (124504822): serine-protein kinase ATM isoform X1 [K04728; EC 2.7.11.1]
MYD88 (124526006): myeloid differentiation primary response protein MyD88 [K04729]
IRAK1 (124525860): interleukin-1 receptor-associated kinase 1-like isoform X1 [K04730; EC 2.7.11.1]
IRAK4 (124501320): interleukin-1 receptor-associated kinase 4 isoform X1 [K04733; EC 2.7.11.1]
NFKBIA (124508912): NF-kappa-B inhibitor alpha [K04734]
RELA (124504954): transcription factor p65 [K04735]
ITPR1 (124522957): inositol 1,4,5-triphosphate receptor type 1 [K04958]
ITPR2 (124501326): inositol 1,4,5-triphosphate receptor type 2 [K04959]
ITPR3 (124528059): inositol 1,4,5-triphosphate receptor type 3 [K04960]
TNFRSF1B (124514755): tumor necrosis factor receptor superfamily member 1B-like isoform X1 [K05141]
TBK1 (124501448): serine/threonine-protein kinase TBK1 isoform X1 [K05410; EC 2.7.11.10]
IRF3 (124510901): interferon regulatory factor 3 [K05411]
124524295: interferon alpha [K05414]
124525665: interferon alpha [K05414]
124525682: interferon alpha [K05414]
124525697: interferon alpha [K05414]
124525706: interferon alpha [K05414]
124525727: interferon alpha [K05414]
124525672: interferon beta [K05415]
TAP1 (124528921): ATP-binding cassette, subfamily B (MDR/TAP), member 2 [K05653; EC 7.4.2.14]
TAP2 (124528922): ATP-binding cassette, subfamily B (MDR/TAP), member 3 [K05654; EC 7.4.2.14]
PTK2 (124507840): focal adhesion kinase 1 isoform X1 [K05725; EC 2.7.10.2]
PAK3 (124513933): serine/threonine-protein kinase PAK 3 isoform X1 [K05733; EC 2.7.11.1]
PAK4 (124511141): LOW QUALITY PROTEIN: serine/threonine-protein kinase PAK 4-like [K05734; EC 2.7.11.1]
PAK6 (124508097): serine/threonine-protein kinase PAK 6 isoform X1 [K05735; EC 2.7.11.1]
PAK5 (124504252): serine/threonine-protein kinase PAK 5 [K05736; EC 2.7.11.1]
LIMK1 (124519234): LIM domain kinase 1 isoform X1 [K05743; EC 2.7.11.1]
124518218: LIM domain kinase 2 isoform X1 [K05744; EC 2.7.11.1]
PXN (124518460): paxillin isoform X1 [K05760]
CFL1 (124505490): cofilin-1 [K05765]
CFL2 (124508900): cofilin-2 [K05765]
124510444: LOW QUALITY PROTEIN: cofilin-1-like [K05765]
PLCG2 (124511524): phosphatidylinositol phospholipase C, gamma-2 [K05859; EC 3.1.4.11]
CDC25C (124516125): M-phase inducer phosphatase 3-like [K05867; EC 3.1.3.48]
CCNB1 (124502384): G2/mitotic-specific cyclin-B1 [K05868]
PTK2B (124520193): protein-tyrosine kinase 2-beta isoform X1 [K05871; EC 2.7.10.2]
PPP3R2 (124502506): serine/threonine-protein phosphatase 2B regulatory subunit [K06268]
PPP3R1 (124504103): serine/threonine-protein phosphatase 2B regulatory subunit [K06268]
124504775: T-cell surface glycoprotein CD3 delta chain [K06450]
124504771: T-cell surface glycoprotein CD3 epsilon chain [K06451]
124504774: T-cell surface glycoprotein CD3 gamma chain [K06452]
CD247 (124510255): CD3Z antigen, zeta polypeptide [K06453]
CD4 (124501369): T-cell surface glycoprotein CD4 [K06454]
WEE1 (124505599): wee1-like protein kinase isoform X1 [K06632; EC 2.7.11.1]
WEE2 (124522873): wee1-like protein kinase 2 [K06632; EC 2.7.11.1]
ATR (124526514): serine/threonine-protein kinase ATR [K06640; EC 2.7.11.1]
BST2 (124523861): bone marrow stromal cell antigen 2 [K06731]
124514607: MHC class I antigen [K06751]
124528147: MHC class I antigen [K06751]
124528156: MHC class I antigen [K06751]
124528157: MHC class I antigen [K06751]
124528159: MHC class I antigen [K06751]
124528160: MHC class I antigen [K06751]
124528392: MHC class I antigen [K06751]
MTOR (124514798): serine/threonine-protein kinase mTOR [K07203; EC 2.7.11.1]
IKBKB (124521298): inhibitor of nuclear factor kappa-B kinase subunit beta isoform X1 [K07209; EC 2.7.11.10]
IKBKG (124525847): NF-kappa-B essential modulator isoform X1 [K07210]
GNB3 (124502071): guanine nucleotide-binding protein G(I)/G(S)/G(T) subunit beta-3 [K07825]
GNG2 (124512197): guanine nucleotide-binding protein G(I)/G(S)/G(O) subunit gamma-2 [K07826]
KRAS (124502703): GTPase KRas [K07827]
NRAS (124516245): GTPase NRas [K07828]
RAC2 (124501030): Ras-related C3 botulinum toxin substrate 2 [K07860]
RAC3 (124522479): Ras-related C3 botulinum toxin substrate 3 [K07861]
B2M (124508633): beta-2-microglobulin [K08055]
PDIA3 (124508646): protein disulfide-isomerase A3 [K08056; EC 5.3.4.1]
CALR (124523757): calreticulin [K08057]
TAPBP (124528316): TAP binding protein (tapasin) [K08058]
124501505: cytochrome c [K08738]
124502126: cytochrome c [K08738]
124514186: cytochrome c [K08738]
124524650: cytochrome c [K08738]
124526642: cytochrome c [K08738]
124526919: cytochrome c [K08738]
TRAF5 (124510097): TNF receptor-associated factor 5 [K09849]
TLR2 (124520186): toll-like receptor 2 [K10159]
TLR4 (124503507): toll-like receptor 4 [K10160]
CUL4B (124513894): cullin-4B isoform X1 [K10609]
CUL4A (124513898): cullin-4A [K10609]
124525807: cullin-4B-like [K10609]
124525809: cullin-4B-like [K10609]
124527574: LOW QUALITY PROTEIN: cullin-4B-like [K10609]
DDB1 (124505109): DNA damage-binding protein 1 [K10610]
RNF7 (124526921): RING-box protein 2 [K10611]
CUL5 (124505039): cullin-5 [K10612]
124504966: tripartite motif-containing protein 5 [K10648; EC 2.3.2.27]
DCAF1 (124525130): DDB1- and CUL4-associated factor 1 isoform X1 [K11789; EC 2.7.11.1]
AP1G2 (124508830): AP-1 complex subunit gamma-like 2 isoform X1 [K12391]
AP1B1 (124518206): AP-1 complex subunit beta-1 [K12392]
AP1S3 (124515598): AP-1 complex subunit sigma-3 [K12395]
STING1 (124516287): stimulator of interferon genes protein [K12654]
BAK1 (124528274): Bcl-2 homologous antagonist/killer [K14021]
NFATC2 (124502945): nuclear factor of activated T-cells, cytoplasmic 2 [K17332]
NFATC3 (124511421): nuclear factor of activated T-cells, cytoplasmic 3 [K17333]
NFATC4 (124508199): nuclear factor of activated T-cells, cytoplasmic 4 [K17334]
CGAS (124528966): cyclic GMP-AMP synthase [K17834; EC 2.7.7.86]
PRKCB (124517730): protein kinase C beta type isoform X1 [K19662; EC 2.7.11.13]
PRKCG (124527789): protein kinase C gamma type [K19663; EC 2.7.11.13]
CCNB2 (124508045): G2/mitotic-specific cyclin-B2 [K21770]
CCNB3 (124509542): G2/mitotic-specific cyclin-B3-like [K21771]
SAMHD1 (124503098): deoxynucleoside triphosphate triphosphohydrolase SAMHD1-like [K22544; EC 3.1.5.-]
TAPBPL (124500951): tapasin-related protein [K28445]

Name of this pathway: Human immunodeficiency virus 1 infection - Lynx rufus (bobcat)
KEGG pathway lruf05170
Class: Human Diseases > Infectious disease: viral
